One subsystem of Hypericibacter-adhaerens (paromita98/RECONSTRUCTION-OF-GENOME-SCALE-METABOLIC-MODEL), a genome-scale metabolic model of Hypericibacter adhaerens: 3 reactions and 1 gene.

- H2O + Allantoin → Allantoate in the cytosol. Allantoin amidohydrolase (EC 3.5.2.5), encoded by NZ_CP042582_1_4174638_4173349.
- H2O + (R)-Allantoin → Allantoate in the cytosol. Allantoin amidohydrolase (EC 3.5.2.5), encoded by NZ_CP042582_1_4174638_4173349.
- H2O + (S)-(+)-allantoin → Allantoate in the cytosol. (S)(+)-Allantoin amidohydrolase (EC 3.5.2.5), encoded by NZ_CP042582_1_4174638_4173349.

Subsystem: allantoin degradation to ureidoglycolate II (ammonia producing)